Pyridoxine 5'-phosphate biosynthesis in Ferrovibrio terrae

Class: Cofactor biosynthesis. Proteins placed by automatic annotation (unreviewed entries).

Sub-pathway: pyridoxine 5'-phosphate from D-erythrose 4-phosphate
Step 4 of 5: 4-hydroxythreonine-4-phosphate dehydrogenase (EC 1.1.1.262). Genes: pdxA (FNB15_19320, A0A516H6B7)
  4-(phosphooxy)-L-threonine + NAD(+) = 3-amino-2-oxopropyl phosphate + CO2 + NADH [RHEA:32275]
Step 5 of 5: pyridoxine 5'-phosphate synthase (EC 2.6.99.2). Genes: pdxJ (FNB15_17025, A0A516H4Z3)
  3-amino-2-oxopropyl phosphate + 1-deoxy-D-xylulose 5-phosphate = pyridoxine 5'-phosphate + phosphate + 2 H2O + H(+) [RHEA:15265]
